RNA biosynthesis > organelle machinery > RNA polymerase activities > plastid-encoded RNA polymerase (PEP) complex > regulatory co-factor components > component TAC18
Petunia axillaris, MapMan bin assignment (PLAZA 5.0)

Identifier: 15.6.1.2.3.8
Parent bin: RNA biosynthesis > organelle machinery > RNA polymerase activities > plastid-encoded RNA polymerase (PEP) complex > regulatory co-factor components

Genes assigned to this bin (1):
- Peaxi162Scf00921g00013
